Carbohydrate-active enzymes of one genome, by CAZy family (locus or protein name [GenBank protein]).
Glycoside Hydrolases (GH) in 55 proteins; GlycosylTransferases (GT) in 144 proteins; Carbohydrate Esterases (CE) in 1 proteins; Auxiliary Activitys (AA) in 8 proteins; Carbohydrate-Binding Modules (CBM) in 25 proteins

GH2
  HPS39_08g52820 [XKU11378.1]
  HPS39_11g67720 [XKU12862.1]
  HPS39_10g63500 [XKU12440.1]
  HPS39_04g32870 [XKU09398.1]
GH3
  HPS39_06g43410 [XKU10444.1]
  HPS39_08g55160 [XKU11610.1]
GH5
  HPS39_08g53110 [XKU11407.1]
  HPS39_01g04940 [XKU06616.1]
  HPS39_03g22250 [XKU08342.1]
  HPS39_11g68320 [XKU12922.1]
  HPS39_01g06640 [XKU06786.1]
  HPS39_03g27590 (fragment) [XKU08875.1]
  HPS39_11g68310 [XKU12921.1]
  HPS39_07g48390 [XKU10938.1]
GH13
  HPS39_01g06040 [XKU06726.1]
  HPS39_07g51460 [XKU11244.1]
  HPS39_13g73870 [XKU13473.1]
  HPS39_06g42470 [XKU10351.1]
  HPS39_04g32120 [XKU09323.1]
GH14
  HPS39_04g31260 [XKU09237.1]
GH18
  HPS39_01g02360 [XKU06359.1]
GH19
  HPS39_11g66980 [XKU12788.1]
  HPS39_02g11810 [XKU07302.1]
  HPS39_10g63570 [XKU12447.1]
GH20
  HPS39_02g12430 [XKU07364.1]
GH22
  HPS39_19g89670 [XKU15041.1]
GH25
  HPS39_06g43400 [XKU10443.1]
GH31
  HPS39_06g40660 [XKU10174.1]
  HPS39_02g13990 [XKU07520.1]
  HPS39_09g57630 [XKU11856.1]
  HPS39_04g29910 [XKU09102.1]
GH33
  HPS39_04g34370 [XKU09548.1]
  HPS39_03g20720 [XKU08190.1]
GH37
  HPS39_01g05610 [XKU06683.1]
GH38
  HPS39_15g80150 [XKU14097.1]
GH45
  HPS39_05g40290 [XKU10137.1]
GH47
  HPS39_04g29670 [XKU09078.1]
  HPS39_04g29640 [XKU09075.1]
  HPS39_10g64580 [XKU12548.1]
GH63
  HPS39_07g46620 [XKU10763.1]
GH77
  HPS39_01g08570 [XKU06978.1]
GH125
  HPS39_11g65720 [XKU12662.1]
GH171
  HPS39_06g42530 [XKU10357.1]
GHnc
  HPS39_08g56470 [XKU11740.1]
  HPS39_01g05390 [XKU06661.1]
  HPS39_08g53830 [XKU11477.1]
  HPS39_03g21330 [XKU08250.1]
  HPS39_13g74310 (fragment) [XKU13517.1]
  HPS39_04g30670 [XKU09178.1]
  HPS39_02g11710 [XKU07292.1]
GHnc+CBM50
  HPS39_18g87300 [XKU14806.1]
GT1
  HPS39_10g62060 [XKU12296.1]
  HPS39_11g68990 [XKU12989.1]
  HPS39_17g84610 [XKU14539.1]
  HPS39_12g71640 [XKU13251.1]
GT2
  HPS39_07g46740 [XKU10775.1]
  HPS39_10g62550 [XKU12345.1]
  HPS39_01g09400 [XKU07061.1]
  HPS39_04g32230 [XKU09334.1]
  HPS39_06g41700 [XKU10278.1]
  HPS39_11g66130 [XKU12703.1]
  HPS39_03g24640 [XKU08581.1]
  HPS39_06g41400 [XKU10248.1]
  HPS39_02g13190 [XKU07440.1]
  HPS39_14g76830 [XKU13768.1]
  HPS39_01g03370 [XKU06460.1]
GT4
  HPS39_13g74050 [XKU13491.1]
  HPS39_12g72430 [XKU13330.1]
  HPS39_05g36420 [XKU09752.1]
  HPS39_02g13730 (fragment) [XKU07494.1]
  HPS39_01g06470 (fragment) [XKU06769.1]
  HPS39_03g21880 [XKU08305.1]
  HPS39_03g20680 [XKU08186.1]
  HPS39_10g61530 [XKU12243.1]
GT4+GT2
  HPS39_17g85220 [XKU14599.1]
  HPS39_10g63720 [XKU12462.1]
GT5
  HPS39_19g89390 [XKU15014.1]
  HPS39_15g80130 [XKU14095.1]
  HPS39_02g20250 [XKU08143.1]
GT10
  HPS39_15g81710 [XKU14253.1]
GT13
  HPS39_14g78520 (fragment) [XKU13936.1]
GT20
  HPS39_06g45350 [XKU10636.1]
  HPS39_12g72220 [XKU13309.1]
GT21
  HPS39_17g85450 [XKU14622.1]
GT22
  HPS39_03g21210 [XKU08238.1]
  HPS39_01g06250 [XKU06747.1]
GT23
  HPS39_02g19520 [XKU08070.1]
GT24
  HPS39_19g89010 [XKU14976.1]
GT28
  HPS39_06g43270 [XKU10430.1]
  HPS39_02g14960 [XKU07616.1]
GT29
  HPS39_11g66030 [XKU12693.1]
  HPS39_07g48490 (fragment) [XKU10948.1]
  HPS39_19g89490 [XKU15024.1]
  HPS39_05g35620 [XKU09672.1]
  HPS39_13g74000 [XKU13486.1]
  HPS39_04g30170 [XKU09128.1]
  HPS39_02g17670 [XKU07886.1]
  HPS39_02g19450 [XKU08063.1]
  HPS39_03g21600 [XKU08277.1]
GT29+GTnc
  HPS39_10g64940 [XKU12584.1]
  HPS39_17g84510 [XKU14529.1]
GT32
  HPS39_19g88820 [XKU14957.1]
  HPS39_02g18620 [XKU07981.1]
  HPS39_02g18020 [XKU07921.1]
  HPS39_04g28820 [XKU08998.1]
  HPS39_03g25870 [XKU08704.1]
GT33
  HPS39_11g67290 [XKU12819.1]
GT35
  HPS39_02g17390 [XKU07858.1]
  HPS39_04g33790 [XKU09490.1]
  HPS39_01g00880 [XKU06211.1]
GT41
  HPS39_04g32900 (fragment) [XKU09401.1]
  HPS39_17g86230 [XKU14700.1]
GT47
  HPS39_11g68970 [XKU12987.1]
  HPS39_08g53600 (fragment) [XKU11456.1]
  HPS39_07g47470 [XKU10848.1]
  HPS39_11g67230 (fragment) [XKU12813.1]
GT50
  HPS39_04g32350 [XKU09346.1]
GT51
  HPS39_01g09150 [XKU07036.1]
GT57
  HPS39_06g41280 [XKU10236.1]
  HPS39_03g23310 [XKU08448.1]
GT58
  HPS39_19g89330 [XKU15008.1]
GT59
  HPS39_05g35180 [XKU09629.1]
GT64
  HPS39_03g25650 [XKU08682.1]
GT66
  HPS39_02g11490 [XKU07270.1]
GT71
  HPS39_07g49400 [XKU11039.1]
GT75
  HPS39_02g14540 [XKU07575.1]
GT76
  HPS39_01g05120 [XKU06634.1]
GT77
  HPS39_12g72090 [XKU13296.1]
  HPS39_14g76420 [XKU13727.1]
GT95
  HPS39_09g57830 [XKU11876.1]
  HPS39_08g55580 [XKU11651.1]
GT96
  HPS39_03g25400 [XKU08657.1]
GT117
  HPS39_01g05380 [XKU06660.1]
GTnc
  HPS39_02g19740 [XKU08092.1]
  HPS39_09g58800 [XKU11971.1]
  HPS39_01g01850 [XKU06308.1]
  HPS39_03g22740 [XKU08391.1]
  HPS39_03g25290 [XKU08646.1]
  HPS39_17g86290 [XKU14706.1]
  HPS39_14g76160 [XKU13701.1]
  HPS39_08g55870 [XKU11680.1]
  HPS39_09g59620 [XKU12053.1]
  HPS39_02g15420 [XKU07661.1]
  HPS39_02g20270 [XKU08145.1]
  HPS39_13g72910 (fragment) [XKU13377.1]
  HPS39_06g44690 [XKU10571.1]
  HPS39_15g80930 (fragment) [XKU14175.1]
  HPS39_04g33620 (fragment) [XKU09473.1]
  HPS39_10g63830 [XKU12473.1]
  HPS39_01g00410 [XKU06166.1]
  HPS39_11g68870 [XKU12977.1]
  HPS39_17g86280 [XKU14705.1]
  HPS39_14g78260 [XKU13910.1]
  HPS39_01g10880 (fragment) [XKU07209.1]
  HPS39_05g38840 [XKU09993.1]
  HPS39_04g34010 [XKU09512.1]
  HPS39_05g40380 [XKU10146.1]
  HPS39_17g84360 [XKU14514.1]
  HPS39_06g44790 [XKU10580.1]
  HPS39_12g71650 [XKU13252.1]
  HPS39_03g23490 [XKU08466.1]
  HPS39_14g76090 [XKU13694.1]
  HPS39_13g74210 [XKU13507.1]
  HPS39_13g75640 [XKU13649.1]
  HPS39_02g19860 [XKU08104.1]
  HPS39_02g18710 [XKU07989.1]
  HPS39_06g44780 [XKU10579.1]
  HPS39_11g67610 [XKU12851.1]
  HPS39_08g52700 [XKU11366.1]
  HPS39_01g06770 (fragment) [XKU06799.1]
  HPS39_01g07070 [XKU06829.1]
  HPS39_04g29210 [XKU09036.1]
  HPS39_13g74940 [XKU13580.1]
  HPS39_03g23090 [XKU08426.1]
  HPS39_02g15220 [XKU07641.1]
  HPS39_08g54350 [XKU11529.1]
  HPS39_02g19490 [XKU08067.1]
  HPS39_18g87350 [XKU14811.1]
  HPS39_12g71910 [XKU13278.1]
  HPS39_11g66500 [XKU12740.1]
  HPS39_04g33100 [XKU09421.1]
  HPS39_06g43390 [XKU10442.1]
  HPS39_09g57640 [XKU11857.1]
  HPS39_01g08580 (fragment) [XKU06979.1]
  HPS39_13g74200 [XKU13506.1]
  HPS39_10g64870 [XKU12577.1]
  HPS39_06g45470 [XKU10648.1]
  HPS39_04g32970 (fragment) [XKU09408.1]
CE13
  HPS39_01g11150 [XKU07236.1]
AA2
  HPS39_03g24210 [XKU08538.1]
  HPS39_04g28190 [XKU08935.1]
  HPS39_03g24340 [XKU08551.1]
  HPS39_07g47990 [XKU10900.1]
AA3
  HPS39_01g06930 [XKU06815.1]
AA12
  HPS39_15g79260 [XKU14010.1]
AA15
  HPS39_15g79880 [XKU14070.1]
  HPS39_13g73000 [XKU13386.1]
CBM1+GH45
  HPS39_13g73010 [XKU13387.1]
CBM20
  HPS39_12g71610 [XKU13248.1]
  HPS39_08g54980 [XKU11592.1]
  HPS39_09g57380 [XKU11831.1]
  HPS39_13g73630 [XKU13449.1]
  HPS39_14g76590 [XKU13744.1]
  HPS39_09g59380 [XKU12029.1]
CBM20+CBM20+GH77
  HPS39_10g63150 (fragment) [XKU12405.1]
CBM45+CBM45
  HPS39_02g17920 [XKU07911.1]
CBM47+GT23
  HPS39_01g04360 [XKU06559.1]
CBM48
  HPS39_01g04760 [XKU06598.1]
  HPS39_03g24380 [XKU08555.1]
  HPS39_11g65750 [XKU12665.1]
  HPS39_01g01480 [XKU06271.1]
CBM48+GH13
  HPS39_02g15950 [XKU07714.1]
  HPS39_02g14140 [XKU07535.1]
CBM50
  HPS39_09g60360 [XKU12127.1]
  HPS39_04g32650 [XKU09376.1]
  HPS39_17g85420 [XKU14619.1]
  HPS39_08g53640 [XKU11460.1]
CBM50+CBM50
  HPS39_09g58000 [XKU11893.1]
CBM53+CBM53+CBM53+GT5
  HPS39_05g35440 [XKU09654.1]
CBM53+CBM53+GT5
  HPS39_12g71550 (fragment) [XKU13242.1]
CBMnc
  HPS39_03g26220 [XKU08739.1]

Name of this entry: Chloropicon roscoffensis CCMP1998.